Sphingolipid metabolism - Chroococcidiopsis thermalis
KEGG pathway cthe00600
Organism: Chroococcidiopsis thermalis (Prokaryotes > Bacteria > Cyanobacteriota > Chroococcidiopsis)
Projected from a reference pathway through KEGG orthologs, so not all of it need apply to this organism.
Class: Metabolism > Lipid metabolism

## Reactions
  Glucosylceramide => N-Acylsphingosine. Glucosylceramide + H2O <=> D-Glucose + N-Acylsphingosine (R01498, EC 3.2.1.45). Catalysed by non-lysosomal glucosylceramidase: Chro_5008.
  D-Glucosylsphingosine => Sphingosine. D-Glucosylsphingosine + H2O <=> D-Glucose + Sphingosine (R13178, EC 3.2.1.45). Catalysed by non-lysosomal glucosylceramidase: Chro_5008.
